A KEGG organism pathway
Organism: Frondihabitans sp. PAMC 28766 (Prokaryotes > Bacteria > Actinomycetota > Frondihabitans)
Genes are placed on KEGG's reference pathway by orthology. The organism may not use every step.

Reaction sequence 1 (genes listed for only part of it)
1) Acetyl-CoA <=> Malonyl-CoA. ATP + Acetyl-CoA + HCO3- <=> ADP + Orthophosphate + Malonyl-CoA (R00742, EC 6.4.1.2). Catalysed by acetyl-CoA/propionyl-CoA/long-chain acyl-CoA carboxylase, biotin carboxylase, biotin carboxyl carrier protein: AX769_18255.
2) Malonyl-CoA => Malonyl-[acyl-carrier protein]. Malonyl-CoA + Acyl-carrier protein <=> CoA + Malonyl-[acyl-carrier protein] (R01626, EC 2.3.1.39). Catalysed by [acyl-carrier-protein] S-malonyltransferase: AX769_13730.
3) From the substrate of step 1: Acetyl-CoA => Acetyl-[acyl-carrier protein]. Reaction R01624. No gene is listed for this step.
4) Acetyl-[acyl-carrier protein] + Malonyl-[acyl-carrier protein] => Acetoacetyl-[acp]. Acetyl-[acyl-carrier protein] + Malonyl-[acyl-carrier protein] <=> Acetoacetyl-[acp] + CO2 + Acyl-carrier protein (R04355, EC 2.3.1.179). Catalysed by 3-oxoacyl-[acyl-carrier-protein] synthase II: AX769_13745, AX769_20025.
* Alternative to steps 3-4: Acetyl-CoA + Malonyl-[acyl-carrier protein] => Acetoacetyl-[acp]. Acetyl-CoA + Malonyl-[acyl-carrier protein] <=> Acetoacetyl-[acp] + CoA + CO2 (R10707, EC 2.3.1.180). Catalysed by 3-oxoacyl-[acyl-carrier-protein] synthase III: AX769_00345, AX769_01860, AX769_13735.

Further reactions
* Acetoacetyl-[acp] <=> (3R)-3-Hydroxybutanoyl-[acyl-carrier protein]. (3R)-3-Hydroxybutanoyl-[acyl-carrier protein] + NADP+ <=> Acetoacetyl-[acp] + NADPH + H+ (R04533, EC 1.1.1.100). Catalysed by 3-oxoacyl-[acyl-carrier protein] reductase: AX769_11610, AX769_07295, AX769_16460, AX769_16590, AX769_18995, AX769_19625, AX769_12655.
* Butyryl-[acp] + Malonyl-[acyl-carrier protein] => 3-Oxohexanoyl-[acp]. Butyryl-[acp] + Malonyl-[acyl-carrier protein] <=> 3-Oxohexanoyl-[acp] + CO2 + Acyl-carrier protein (R04952, EC 2.3.1.179). Catalysed by 3-oxoacyl-[acyl-carrier-protein] synthase II: AX769_13745, AX769_20025.
* 3-Oxohexanoyl-[acp] <=> (3R)-3-Hydroxyhexanoyl-[acyl-carrier protein]. (3R)-3-Hydroxyhexanoyl-[acyl-carrier protein] + NADP+ <=> 3-Oxohexanoyl-[acp] + NADPH + H+ (R04953, EC 1.1.1.100). Catalysed by 3-oxoacyl-[acyl-carrier protein] reductase: AX769_11610, AX769_07295, AX769_16460, AX769_16590, AX769_18995, AX769_19625, AX769_12655.
* Hexanoyl-[acp] + Malonyl-[acyl-carrier protein] => 3-Oxooctanoyl-[acp]. Hexanoyl-[acp] + Malonyl-[acyl-carrier protein] <=> 3-Oxooctanoyl-[acp] + CO2 + Acyl-carrier protein (R04957, EC 2.3.1.179). Catalysed by 3-oxoacyl-[acyl-carrier-protein] synthase II: AX769_13745, AX769_20025.
* 3-Oxooctanoyl-[acp] <=> (3R)-3-Hydroxyoctanoyl-[acyl-carrier protein]. (3R)-3-Hydroxyoctanoyl-[acyl-carrier protein] + NADP+ <=> 3-Oxooctanoyl-[acp] + NADPH + H+ (R04536, EC 1.1.1.100). Catalysed by 3-oxoacyl-[acyl-carrier protein] reductase: AX769_11610, AX769_07295, AX769_16460, AX769_16590, AX769_18995, AX769_19625, AX769_12655.
* Octanoyl-[acp] + Malonyl-[acyl-carrier protein] => 3-Oxodecanoyl-[acp]. Octanoyl-[acp] + Malonyl-[acyl-carrier protein] <=> 3-Oxodecanoyl-[acp] + CO2 + Acyl-carrier protein (R04960, EC 2.3.1.179). Catalysed by 3-oxoacyl-[acyl-carrier-protein] synthase II: AX769_13745, AX769_20025.
* 3-Oxodecanoyl-[acp] <=> (3R)-3-Hydroxydecanoyl-[acyl-carrier protein]. (3R)-3-Hydroxydecanoyl-[acyl-carrier protein] + NADP+ <=> 3-Oxodecanoyl-[acp] + NADPH (R04534, EC 1.1.1.100). Catalysed by 3-oxoacyl-[acyl-carrier protein] reductase: AX769_11610, AX769_07295, AX769_16460, AX769_16590, AX769_18995, AX769_19625, AX769_12655.
* Decanoyl-[acp] + Malonyl-[acyl-carrier protein] => 3-Oxododecanoyl-[acp]. Decanoyl-[acp] + Malonyl-[acyl-carrier protein] <=> 3-Oxododecanoyl-[acp] + CO2 + Acyl-carrier protein (R04963, EC 2.3.1.179). Catalysed by 3-oxoacyl-[acyl-carrier-protein] synthase II: AX769_13745, AX769_20025.
* 3-Oxododecanoyl-[acp] <=> (3R)-3-Hydroxydodecanoyl-[acyl-carrier protein]. (3R)-3-Hydroxydodecanoyl-[acyl-carrier protein] + NADP+ <=> 3-Oxododecanoyl-[acp] + NADPH + H+ (R04964, EC 1.1.1.100). Catalysed by 3-oxoacyl-[acyl-carrier protein] reductase: AX769_11610, AX769_07295, AX769_16460, AX769_16590, AX769_18995, AX769_19625, AX769_12655.
* Dodecanoyl-[acyl-carrier protein] + Malonyl-[acyl-carrier protein] => 3-Oxotetradecanoyl-[acp]. Dodecanoyl-[acyl-carrier protein] + Malonyl-[acyl-carrier protein] <=> 3-Oxotetradecanoyl-[acp] + CO2 + Acyl-carrier protein (R04726, EC 2.3.1.179). Catalysed by 3-oxoacyl-[acyl-carrier-protein] synthase II: AX769_13745, AX769_20025.
* 3-Oxotetradecanoyl-[acp] <=> (3R)-3-Hydroxytetradecanoyl-[acyl-carrier protein]. (3R)-3-Hydroxytetradecanoyl-[acyl-carrier protein] + NADP+ <=> 3-Oxotetradecanoyl-[acp] + NADPH + H+ (R04566, EC 1.1.1.100). Catalysed by 3-oxoacyl-[acyl-carrier protein] reductase: AX769_11610, AX769_07295, AX769_16460, AX769_16590, AX769_18995, AX769_19625, AX769_12655.
* Tetradecanoyl-[acp] + Malonyl-[acyl-carrier protein] => 3-Oxohexadecanoyl-[acp]. Tetradecanoyl-[acp] + Malonyl-[acyl-carrier protein] <=> 3-Oxohexadecanoyl-[acp] + CO2 + Acyl-carrier protein (R04968, EC 2.3.1.179). Catalysed by 3-oxoacyl-[acyl-carrier-protein] synthase II: AX769_13745, AX769_20025.
* 3-Oxohexadecanoyl-[acp] <=> (3R)-3-Hydroxypalmitoyl-[acyl-carrier protein]. (3R)-3-Hydroxypalmitoyl-[acyl-carrier protein] + NADP+ <=> 3-Oxohexadecanoyl-[acp] + NADPH + H+ (R04543, EC 1.1.1.100). Catalysed by 3-oxoacyl-[acyl-carrier protein] reductase: AX769_11610, AX769_07295, AX769_16460, AX769_16590, AX769_18995, AX769_19625, AX769_12655.
* Hexadecanoic acid => Palmitoyl-CoA. ATP + Hexadecanoic acid + CoA <=> AMP + Palmitoyl-CoA + Diphosphate (R01280, EC 6.2.1.3). Catalysed by long-chain-fatty-acid---CoA ligase: AX769_11580, AX769_11875, AX769_07285, AX769_08015.
* Acyl-[acyl-carrier protein] + Malonyl-[acyl-carrier protein] => 3-Oxoacyl-[acyl-carrier protein]. Acyl-[acyl-carrier protein] + Malonyl-[acyl-carrier protein] <=> 3-Oxoacyl-[acyl-carrier protein] + CO2 + Acyl-carrier protein (R02768, EC 2.3.1.179). Catalysed by 3-oxoacyl-[acyl-carrier-protein] synthase II: AX769_13745, AX769_20025.
* 3-Oxoacyl-[acyl-carrier protein] <=> (3R)-3-Hydroxyacyl-[acyl-carrier protein]. (3R)-3-Hydroxyacyl-[acyl-carrier protein] + NADP+ <=> 3-Oxoacyl-[acyl-carrier protein] + NADPH + H+ (R02767, EC 1.1.1.100). Catalysed by 3-oxoacyl-[acyl-carrier protein] reductase: AX769_11610, AX769_07295, AX769_16460, AX769_16590, AX769_18995, AX769_19625, AX769_12655.
* Hexadecanoyl-[acp] + Malonyl-[acyl-carrier protein] => 3-Oxostearoyl-[acp]. Hexadecanoyl-[acp] + Malonyl-[acyl-carrier protein] <=> 3-Oxostearoyl-[acp] + Acyl-carrier protein + CO2 (R07762, EC 2.3.1.179). Catalysed by 3-oxoacyl-[acyl-carrier-protein] synthase II: AX769_13745, AX769_20025.
* 3-Oxostearoyl-[acp] <=> (3R)-3-Hydroxyoctadecanoyl-[acyl-carrier protein]. 3-Oxostearoyl-[acp] + NADPH + H+ <=> (3R)-3-Hydroxyoctadecanoyl-[acyl-carrier protein] + NADP+ (R07763, EC 1.1.1.100). Catalysed by 3-oxoacyl-[acyl-carrier protein] reductase: AX769_11610, AX769_07295, AX769_16460, AX769_16590, AX769_18995, AX769_19625, AX769_12655.
* Long-chain fatty acid => Long-chain acyl-CoA. ATP + Long-chain fatty acid + CoA <=> AMP + Diphosphate + Long-chain acyl-CoA (R00390, EC 6.2.1.3). Catalysed by long-chain-fatty-acid---CoA ligase: AX769_11580, AX769_11875, AX769_07285, AX769_08015.

Other genes on the map
* AX769_13740: acyl carrier protein [K02078]

Name of this pathway: Fatty acid biosynthesis - Frondihabitans sp. PAMC 28766
KEGG pathway frp00061
Class: Metabolism > Lipid metabolism

Modules complete in this genome
* beta-Oxidation, acyl-CoA synthesis (M00086)
